Monobactam biosynthesis - Methanosarcina sediminis Mfa9
KEGG pathway msds00261
Organism: Methanosarcina sediminis Mfa9
Genes are placed on KEGG's reference pathway by orthology. The organism may not use every step.
Only part of this genome's gene assignments is listed here.
Class: Metabolism > Biosynthesis of other secondary metabolites

Reactions:
(2S,4S)-4-Hydroxy-2,3,4,5-tetrahydrodipicolinate => 2,3,4,5-Tetrahydrodipicolinate. 2,3,4,5-Tetrahydrodipicolinate + NAD+ + H2O <=> (2S,4S)-4-Hydroxy-2,3,4,5-tetrahydrodipicolinate + NADH + H+ (R04198, EC 1.17.1.8). Catalysed by 4-hydroxy-tetrahydrodipicolinate reductase: dapB (ACSAZK_09000).
(2S,4S)-4-Hydroxy-2,3,4,5-tetrahydrodipicolinate => 2,3,4,5-Tetrahydrodipicolinate. 2,3,4,5-Tetrahydrodipicolinate + NADP+ + H2O <=> (2S,4S)-4-Hydroxy-2,3,4,5-tetrahydrodipicolinate + NADPH + H+ (R04199, EC 1.17.1.8). Catalysed by 4-hydroxy-tetrahydrodipicolinate reductase: dapB.

Other genes on the map:
asd (ACSAZK_11615): aspartate-semialdehyde dehydrogenase [K00133; EC 1.2.1.11]
